One subsystem of Chlorella Ohadii GEM (fayazsoleymani/c_ohadii_GEM), a genome-scale metabolic model of Chlorella ohadii: 4 reactions and 10 genes.

1. (25R)-3alpha,7alpha-dihydroxy-5beta-cholestan-26-al 26-hydroxylase
   (25R)-3alpha,7alpha-dihydroxy-5beta-cholestan-26-al + oxygen + H+ + 2 Reduced-adrenal-ferredoxins => (25R)-3alpha,7alpha-dihydroxy-5-beta-cholestanate + H2O + 2 Oxidized-adrenal-ferredoxins  (cytoplasm)
   Genes: KAI7838277.1 or KAI7843054.1 or KAI7843680.1 or KAI7845087.1

2. RXN-16001, EC 1.1.1.381
   L-allo-threonine + NADP+ => NADPH + CO2 + aminoacetone  (chloroplast)
   Genes: KAI7841898.1

3. 3-oxocerotoyl-CoA reductase;3-oxo-cerotoyl-CoA reductase_peroxisome, EC 1.1.1.330
   H+ + NADPH + 3-oxocerotoyl-CoA => NADP+ + (3R)-3-hydroxycerotoyl-CoA  (peroxisome)
   Genes: KAI7845568.1 or KAI7841591.1 or KAI7844061.1 or KAI7845572.1

4. alanine transaminase, EC 2.6.1.2
   L-glutamate + pyruvate => L-alanine + 2-oxoglutarate  (mitochondrion)
   Genes: KAI7845828.1

Subsystem: 3-methylbutanol biosynthesis (engineered)